Ectoine biosynthesis in Streptomyces luteogriseus

Class: Amine and polyamine biosynthesis. Proteins placed by automatic annotation (unreviewed entries).

Sub-pathway: L-ectoine from L-aspartate 4-semialdehyde
Step 1 of 3: diaminobutyrate--2-oxoglutarate transaminase (EC 2.6.1.76). Genes: BJ965_005992 (A0A7W7DSV1)
  L-2,4-diaminobutanoate + 2-oxoglutarate = L-aspartate 4-semialdehyde + L-glutamate [RHEA:11160]
Step 2 of 3: diaminobutyrate acetyltransferase (EC 2.3.1.178). Genes: ectA (BJ965_005993, A0A7W7DT06)
  L-2,4-diaminobutanoate + acetyl-CoA = (2S)-4-acetamido-2-aminobutanoate + CoA + H(+) [RHEA:16901]
Step 3 of 3: ectoine synthase (EC 4.2.1.108). Genes: ectC (BJ965_005991, A0A7W7DSE9)
  (2S)-4-acetamido-2-aminobutanoate = L-ectoine + H2O [RHEA:17281]
